One subsystem of Path2Models BMID000000142276, a genome-scale metabolic model of Dictyostelium purpureum: 17 reactions and 25 genes.
The model assigns no subsystems; reactions are grouped by the KEGG pathway of their KEGG reaction, so a group may be only a fragment of its pathway. Arrows are two-way because the pipeline did not curate directions.

1. D-fructose-1,6-bisphosphate D-glyceraldehyde-3-phosphate-lyase (glycerone-phosphate-forming), EC 4.1.2.13
   D-fructofuranose 1,6-bisphosphate(4-) <-> D-glyceraldehyde 3-phosphate + glycerone phosphate  (intracellular)
   Genes: DICPUDRAFT_49487
   KEGG R01068, R01070

2. ATP:D-fructose-6-phosphate 1-phosphotransferase, EC 2.7.1.11
   H(+) + D-fructofuranose 1,6-bisphosphate(4-) + ADP <-> ATP + beta-D-fructofuranose 6-phosphate(2-)  (intracellular)
   Genes: DICPUDRAFT_55132 or DICPUDRAFT_45946
   KEGG R00756, R04779

3. D-Fructose-1,6-bisphosphate 1-phosphohydrolase, EC 3.1.3.11
   H2O + D-fructofuranose 1,6-bisphosphate(4-) <-> beta-D-fructofuranose 6-phosphate(2-) + phosphate  (intracellular)
   Genes: DICPUDRAFT_45946 or DICPUDRAFT_55132
   KEGG R00762, R04780

4. Acetate:CoA ligase (AMP-forming), EC 6.2.1.1
   diphosphate(3-) + AMP + acetyl-CoA(4-) <-> CoA + acetate + ATP  (intracellular)
   Genes: DICPUDRAFT_159099 or DICPUDRAFT_51144
   KEGG R00235

5. (S)-malate:NAD+ oxidoreductase, EC 1.1.1.299, 1.1.1.37, 1.1.1.38
   H(+) + NADH(2-) + oxaloacetate <-> NAD(+) + (S)-malate  (intracellular)
   Genes: DICPUDRAFT_76668 or DICPUDRAFT_91907
   KEGG R00342

6. 3-Phospho-D-glycerate:NAD+ 2-oxidoreductase, EC 1.1.1.95
   H(+) + NADH(2-) + 3-phospho-hydroxypyruvate <-> 3-phospho-D-glycerate + NAD(+)  (intracellular)
   Genes: DICPUDRAFT_57993
   KEGG R01513

7. 2-Phospho-D-glycerate 2,3-phosphomutase, EC 5.4.2.1, 5.4.2.4
   3-phospho-D-glycerate <-> 2-phospho-D-glycerate  (intracellular)
   Genes: DICPUDRAFT_93916
   KEGG R01518

8. 2-phospho-D-glycerate hydro-lyase (phosphoenolpyruvate-forming), EC 4.2.1.11
   H2O + phosphoenolpyruvate <-> 2-phospho-D-glycerate  (intracellular)
   Genes: DICPUDRAFT_54877
   KEGG R00658

9. methanol:NAD+ oxidoreductase, EC 1.1.1.244
   H(+) + NADH(2-) + formaldehyde <-> methanol + NAD(+)  (intracellular)
   Genes: DICPUDRAFT_50656 or DICPUDRAFT_97663
   KEGG R00605

10. Methanol:oxygen oxidereductase, EC 1.1.3.13
   hydrogen peroxide + formaldehyde <-> methanol + dioxygen  (intracellular)
   Genes: DICPUDRAFT_50656 or DICPUDRAFT_97663
   KEGG R00608

11. methanol:ferricytochrome-c oxidoreductase, EC 1.1.2.7
   2 H(+) + 2 ferrocytochrome c + formaldehyde <-> methanol + 2 ferricytochrome c  (intracellular)
   Genes: DICPUDRAFT_50656 or DICPUDRAFT_97663
   KEGG R01146

12. 3-Phosphoserine:2-oxoglutarate aminotransferase, EC 2.6.1.52
   2-oxoglutarate + O-phospho-L-serine <-> 3-phospho-hydroxypyruvate + L-glutamate  (intracellular)
   Genes: DICPUDRAFT_146760
   KEGG R04173

13. phosphate:oxaloacetate carboxy-lyase (adding phosphate;phosphoenolpyruvate-forming), EC 4.1.1.31
   H(+) + oxaloacetate + phosphate <-> CO(2) + H2O + phosphoenolpyruvate  (intracellular)
   Genes: DICPUDRAFT_97713 or DICPUDRAFT_152772 or DICPUDRAFT_47664
   KEGG R00345

14. pyruvate:ferredoxin 2-oxidoreductase (CoA-acetylating), EC 1.2.7.-, 1.2.7.1
   H(+) + CO(2) + reduced ferredoxin + acetyl-CoA(4-) <-> CoA + oxidized ferredoxin + pyruvate  (intracellular)
   Genes: DICPUDRAFT_146888 or DICPUDRAFT_149003 or DICPUDRAFT_46221 or DICPUDRAFT_51682
   KEGG R01196

15. ATP:pyruvate,water phosphotransferase, EC 2.7.9.2
   H2O + pyruvate + ATP <-> 2 H(+) + AMP + phosphoenolpyruvate + phosphate  (intracellular)
   Genes: DICPUDRAFT_50437
   KEGG R00199

16. L-Serine:glyoxylate aminotransferase, EC 2.6.1.45
   L-serine + glyoxylate <-> glycine + 3-hydroxypyruvate  (intracellular)
   Genes: DICPUDRAFT_99972 or DICPUDRAFT_53574 or DICPUDRAFT_97107
   KEGG R00588

17. 5,10-Methylenetetrahydrofolate:glycine hydroxymethyltransferase, EC 2.1.2.1
   (6R)-5,10-methylenetetrahydrofolate + H2O + glycine <-> L-serine + (6S)-5,6,7,8-tetrahydrofolate  (intracellular)
   Genes: DICPUDRAFT_53574 or DICPUDRAFT_97107 or DICPUDRAFT_43555
   KEGG R00945

Subsystem: Methane metabolism